A KEGG organism pathway
Organism: Streptomyces pristinaespiralis (Prokaryotes > Bacteria > Actinomycetota > Streptomyces)
Projected from a reference pathway through KEGG orthologs, so not all of it need apply to this organism.

[Reactions]
- L-Tyrosine <=> 3-(4-Hydroxyphenyl)pyruvate. L-Tyrosine + 2-Oxoglutarate <=> 3-(4-Hydroxyphenyl)pyruvate + L-Glutamate (R00734, EC 2.6.1.1, 2.6.1.9). Catalysed by aspartate aminotransferase: SPRI_3209; histidinol-phosphate aminotransferase: SPRI_3844, SPRI_5452, SPRI_5666.
- Prephenate => 3-(4-Hydroxyphenyl)pyruvate. Prephenate + NAD+ <=> 3-(4-Hydroxyphenyl)pyruvate + CO2 + NADH + H+ (R01728, EC 1.3.1.12). Catalysed by prephenate dehydrogenase: SPRI_5765.

The pathway described above: Novobiocin biosynthesis - Streptomyces pristinaespiralis
KEGG pathway spri00401
Class: Metabolism > Biosynthesis of other secondary metabolites
